Organism: Acinetobacter marinus. Proteins placed by automatic annotation (unreviewed entries).

Sub-pathway: 4-methyl-5-(2-phosphoethyl)-thiazole from 5-(2-hydroxyethyl)-4-methylthiazole
Step 1 of 1: hydroxyethylthiazole kinase (EC 2.7.1.50). Genes: thiM (SAMN05421749_101654, A0A1G6H1L6)
  5-(2-hydroxyethyl)-4-methylthiazole + ATP = 4-methyl-5-(2-phosphooxyethyl)-thiazole + ADP + H(+) [RHEA:24212]

Sub-pathway: thiamine phosphate from 4-amino-2-methyl-5-diphosphomethylpyrimidine and 4-methyl-5-(2-phosphoethyl)-thiazole
Step 1 of 1: thiamine phosphate synthase (EC 2.5.1.3). Genes: thiE (SAMN05421749_101369, A0A1G6GSM9)
  4-methyl-5-(2-phosphooxyethyl)-thiazole + 4-amino-2-methyl-5-(diphosphooxymethyl)pyrimidine + H(+) = thiamine phosphate + diphosphate [RHEA:22328]
  2-(2-carboxy-4-methylthiazol-5-yl)ethyl phosphate + 4-amino-2-methyl-5-(diphosphooxymethyl)pyrimidine + 2 H(+) = thiamine phosphate + CO2 + diphosphate [RHEA:47848]
  2-[(2R,5Z)-2-carboxy-4-methylthiazol-5(2H)-ylidene]ethyl phosphate + 4-amino-2-methyl-5-(diphosphooxymethyl)pyrimidine + 2 H(+) = thiamine phosphate + CO2 + diphosphate [RHEA:47844]

Sub-pathway: thiamine diphosphate from thiamine phosphate
Step 1 of 1: thiamine-phosphate kinase (EC 2.7.4.16). Genes: thiL (SAMN05421749_11111, A0A1G6NWY4)
  thiamine phosphate + ATP = thiamine diphosphate + ADP [RHEA:15913]

Not placed at a step:
Member: phosphomethylpyrimidine synthase (EC 4.1.99.17). Genes: thiC (SAMN05421749_10883, A0A1G6N2D3)
  5-amino-1-(5-phospho-beta-D-ribosyl)imidazole + S-adenosyl-L-methionine = 4-amino-2-methyl-5-(phosphooxymethyl)pyrimidine + CO + 5'-deoxyadenosine + formate + L-methionine + 3 H(+) [RHEA:24840]
Member: thiazole synthase (EC 2.8.1.10). Genes: thiG (SAMN05421749_101250, A0A1G6GPS8)
  [ThiS sulfur-carrier protein]-C-terminal-Gly-aminoethanethioate + 2-iminoacetate + 1-deoxy-D-xylulose 5-phosphate = [ThiS sulfur-carrier protein]-C-terminal Gly-Gly + 2-[(2R,5Z)-2-carboxy-4-methylthiazol-5(2H)-ylidene]ethyl phosphate + 2 H2O + H(+) [RHEA:26297]
Other members. Genes: SAMN05421749_103169 (A0A1G6IWT8)

Pathway: thiamine diphosphate biosynthesis (cofactor biosynthesis) in Acinetobacter marinus.
